3',5'-cyclic AMP degradation in Cottoperca gobio

Class: Purine metabolism. Proteins placed by automatic annotation (unreviewed entries).

Sub-pathway: AMP from 3',5'-cyclic AMP
Step 1 of 1: 3',5'-cyclic-AMP phosphodiesterase (EC 3.1.4.53). Genes: pde4cb (A0A6J2PIR7), LOC115007054 (A0A6J2PJR2), pde4ba (A0A6J2PMJ1), pde4a (A0A6J2Q7F7), pde4d (A0A6J2Q9T6), pde4ca (A0A6J2RDN6), LOC115022201 (A0A6J2RDR1)
  3',5'-cyclic AMP + H2O = AMP + H(+) [RHEA:25277]

Not placed at a step:
Other members. Genes: pde8a (A0A6J2P872), pde8b (A0A6J2QUM4)
